A KEGG organism pathway
Organism: Pseudomonas paraeruginosa PA7 (Prokaryotes > Bacteria > other Gammaproteobacteria > Pseudomonas)
The steps and any description are KEGG's general ones. This genome's genes are matched to them by orthology.

## Genes
* mutS (PSPA7_1519): DNA mismatch repair protein MutS [K03555]
* mutL (PSPA7_5675): DNA mismatch repair protein MutL [K03572]
* uvrD (PSPA7_6233): DNA helicase II [K03657; EC 5.6.2.4]
* sbcB (PSPA7_4884): exodeoxyribonuclease I [K01141; EC 3.1.11.1]
* xseA (PSPA7_1339): exodeoxyribonuclease VII, large subunit [K03601; EC 3.1.11.6]
* xseB (PSPA7_1059): exodeoxyribonuclease VII, small subunit [K03602; EC 3.1.11.6]
* recJ (PSPA7_1395): single-stranded-DNA-specific exonuclease RecJ [K07462; EC 3.1.-.-]
* ssb (PSPA7_0868): single-stranded DNA-binding protein [K03111]
* PSPA7_4462: Ssb [K03111]
* dnaE (PSPA7_1499): DNA polymerase III, alpha chain [K02337; EC 2.7.7.7]
* dnaN (PSPA7_0002): DNA polymerase III, beta subunit [K02338; EC 2.7.7.7]
* PSPA7_3801: DNA polymerase III subunit tau [K02343; EC 2.7.7.7]
* holA (PSPA7_1119): DNA polymerase III, delta subunit [K02340; EC 2.7.7.7]
* holB (PSPA7_2200): DNA polymerase III, delta prime subunit [K02341; EC 2.7.7.7]
* PSPA7_1893: putative nuclease [K02342; EC 2.7.7.7]
* dnaQ (PSPA7_3480): DNA polymerase III, epsilon subunit [K02342; EC 2.7.7.7]
* holC (PSPA7_1281): DNA polymerase III, chi subunit [K02339; EC 2.7.7.7]
* ligA (PSPA7_3804): DNA ligase, NAD-dependent [K01972; EC 6.5.1.2]
* PSPA7_2376: DNA adenine methyltransferase [K06223; EC 2.1.1.72]
* PSPA7_4452: DNA adenine methyltransferase [K06223; EC 2.1.1.72]

The pathway described above: Mismatch repair - Pseudomonas paraeruginosa PA7
KEGG pathway pap03430
Class: Genetic Information Processing > Replication and repair

DNA mismatch repair (MMR) is a highly conserved biological pathway that plays a key role in maintaining genomic stability. MMR corrects DNA mismatches generated during DNA replication, thereby preventing mutations from becoming permanent in dividing cells. MMR also suppresses homologous recombination and was recently shown to play a role in DNA damage signaling. Defects in MMR are associated with genome-wide instability, predisposition to certain types of cancer including HNPCC, resistance to certain chemotherapeutic agents, and abnormalities in meiosis and sterility in mammalian systems. The Escherichia coli MMR pathway has been extensively studied and is well characterized. In E. coli, the mismatch-activated MutS-MutL-ATP complex licenses MutH to incise the nearest unmethylated GATC sequence. UvrD and an exonuclease generate a gap. This gap is filled by pol III and DNA ligase. The GATC sites are then methylated by Dam. Several human MMR proteins have been identified based on their homology to E. coli MMR proteins. These include human homologs of MutS and MutL. Although E. coli MutS and MutL proteins are homodimers, human MutS and MutL homologs are heterodimers. The role of hemimethylated dGATC sites as a signal for strand discrimination is not conserved from E. coli to human. Human MMR is presumed to be nick-directed in vivo, and is thought to discriminate daughter and template strands using a strand-specific nick.
